Pathway: Vitamin B6 metabolism - Deinococcus sp. AJ005
KEGG pathway dein00750
Organism: Deinococcus sp. AJ005 (Prokaryotes > Bacteria > Deinococcota > Deinococcus)
Genes are placed on KEGG's reference pathway by orthology. The organism may not use every step.
Class: Metabolism > Metabolism of cofactors and vitamins

## Reactions
- Pyridoxine phosphate => Pyridoxal phosphate. Pyridoxine phosphate + Oxygen <=> Hydrogen peroxide + Pyridoxal phosphate (R00278, EC 1.4.3.5). Catalysed by pyridoxamine 5'-phosphate oxidase: pdxH (DAAJ005_06425).
- D-Ribose 5-phosphate + D-Glyceraldehyde 3-phosphate + L-Glutamine => Pyridoxal phosphate. D-Ribose 5-phosphate + D-Glyceraldehyde 3-phosphate + L-Glutamine <=> Pyridoxal phosphate + L-Glutamate + 3 H2O + Orthophosphate (R10089, EC 4.3.3.6). Catalysed by pyridoxal 5'-phosphate synthase pdxS subunit: pdxS (DAAJ005_09815); pyridoxal 5'-phosphate synthase pdxT subunit: pdxT (DAAJ005_09820).
- O-Phospho-4-hydroxy-L-threonine => 4-Hydroxy-L-threonine. O-Phospho-4-hydroxy-L-threonine + H2O <=> 4-Hydroxy-L-threonine + Orthophosphate (R05086, EC 4.2.3.1). Catalysed by threonine synthase: DAAJ005_17215.
- Pyridoxine <=> Pyridoxal. Pyridoxine + NADP+ <=> Pyridoxal + NADPH + H+ (R01708, EC 1.1.1.65). Catalysed by pyridoxine 4-dehydrogenase: DAAJ005_13270.
- Pyridoxal => Pyridoxal phosphate. ATP + Pyridoxal <=> ADP + Pyridoxal phosphate (R00174, EC 2.7.1.35). Catalysed by pyridoxine kinase: pdxY (DAAJ005_05000).
- Pyridoxine <=> Pyridoxal. Pyridoxine + Oxygen <=> Pyridoxal + Hydrogen peroxide (R01711, EC 1.4.3.5). Catalysed by pyridoxamine 5'-phosphate oxidase: pdxH.
- Pyridoxine => Pyridoxine phosphate. ATP + Pyridoxine <=> ADP + Pyridoxine phosphate (R01909, EC 2.7.1.35). Catalysed by pyridoxine kinase: pdxY.
- Pyridoxamine phosphate => Pyridoxal phosphate. Pyridoxamine phosphate + H2O + Oxygen <=> Pyridoxal phosphate + Ammonia + Hydrogen peroxide (R00277, EC 1.4.3.5). Catalysed by pyridoxamine 5'-phosphate oxidase: pdxH.
- Pyridoxamine <=> Pyridoxal. Pyridoxamine + H2O + Oxygen <=> Pyridoxal + Ammonia + Hydrogen peroxide (R01710, EC 1.4.3.5). Catalysed by pyridoxamine 5'-phosphate oxidase: pdxH.
- Pyridoxamine => Pyridoxamine phosphate. ATP + Pyridoxamine <=> ADP + Pyridoxamine phosphate (R02493, EC 2.7.1.35). Catalysed by pyridoxine kinase: pdxY.

## Modules complete in this genome
- Pyridoxal phosphate biosynthesis, R5P + glyceraldehyde-3P + glutamine => pyridoxal-P (M00916)
